# Carbon fixation pathways in prokaryotes - Streptococcus nidrosiense
KEGG pathway snid00720
Organism: Streptococcus nidrosiense (Prokaryotes > Bacteria > Bacilli > Streptococcus)
Derived from the reference map by orthology, which does not show that the pathway is active here.
Only part of this genome's gene assignments is listed here.
Class: Metabolism > Energy metabolism

Carbon fixation is an important pathway for autotrophs living in various environments. Plants and cyanobacteria fix CO2 as organic compounds using solar energy mainly by the reductive pentose phosphate cycle (also called Calvin cycle, Calvin-Benson cycle, or Calvin-Benson-Bassham cycle). There are, at least, five additional carbon fixation pathways known to exist in autotrophic bacteria and archaea, which differ in reducing compounds, energy source, and oxygen sensitivity of enzymes. (i) The reductive citric acid cycle (Arnon-Buchanan cycle) is found in microaerophiles and anaerobes, such as green sulfur bacteria. In one complete turn of this cycle, four molecules of CO2 are fixed by the enzymes that are sensitive to oxygen, resulting in the production of one molecule of oxaloacetate, which is itself an intermediate of the cycle. (ii) The reductive acetyl-CoA pathway (Wood-Ljungdahl pathway) is found in strictly anaerobic bacteria and archaea (Proteobacteria, Planctomycetes, Spirochaetes, and Euryarchaeota), some of which are methane-forming. A bifunctional enzyme, carbon monoxide dehydrogenase/acetyl-CoA synthase, catalyzes the reactions from CO2 to CO and from CO2 to a methyl group, and then to generate acetyl-CoA. (iii) The 3-hydroxypropionate bicycle is found in some green non-sulphur bacteria of the family Chloroflexaceae. In one complete turn of this bicycle, three molecules of bicarbonate are converted into one molecule of pyruvate. In addition, this bicycle provides the secondary benefit of useful intermediates for biosynthesis: acetyl-CoA, glyoxylate, and succinyl-CoA. (iv) The hydroxypropionate-hydroxybutyrate cycle is found in aerobic Crenarchaeota, Acidianus, Metallosphaera, and Sulfolobales. Some of the intermediates and the carboxylation reactions are the same as in the 3-hydroxypropionate bicycle. One complete turn of this cycle generates two molecules of acetyl-CoA, one of which is reutilized in the the cycle and the other is removed for cell material biosynthesis. (v) The dicarboxylate-hydroxybutyrate cycle was named after its intermediates: succinate (a kind of dicarboxylate) and hydroxybutyrate. This cycle has been found only in Ignicoccus hospitals, a strictly anaerobic hyperthermophilic archaea. Recent genome study suggests that this cycle may exist in Desulfurococcales (to which Ignicoccus belongs) and Thermoproteales (a taxon close to the origin of archaea). The first half of the cycle, from acetyl-CoA to succinate-CoA, corresponds to the reductive citric acid cycle and the latter half of the cycle, from succinate-CoA to two molecules of acetyl-CoA, corresponds to the hydroxypropionate-hydroxybutyrate cycle.

Phosphate acetyltransferase-acetate kinase pathway, acetyl-CoA => acetate (module M00579, complete in this genome)
Step 1: Acetyl-CoA <=> Acetyl phosphate. Acetyl-CoA + Orthophosphate <=> CoA + Acetyl phosphate (R00230, EC 2.3.1.8). Catalysed by phosphate acetyltransferase: pta (AAFQ93_06620).
Step 2: Acetyl phosphate <=> Acetate. ATP + Acetate <=> ADP + Acetyl phosphate (R00315, EC 2.7.2.1). Catalysed by acetate kinase: AAFQ93_04570.

Further reactions
  Acetyl-CoA => Malonyl-CoA. ATP + Acetyl-CoA + HCO3- <=> ADP + Orthophosphate + Malonyl-CoA (R00742, EC 6.4.1.2). Catalysed by acetyl-CoA carboxylase, biotin carboxylase subunit: accC (AAFQ93_04040); acetyl-CoA carboxylase carboxyl transferase subunit beta: accD (AAFQ93_04045); acetyl-CoA carboxylase biotin carboxyl carrier protein: accB (AAFQ93_04030).
  Phosphoenolpyruvate => Oxaloacetate. Orthophosphate + Oxaloacetate <=> H2O + Phosphoenolpyruvate + CO2 (R00345, EC 4.1.1.31). Catalysed by phosphoenolpyruvate carboxylase: ppc (AAFQ93_05950).
  5,10-Methylenetetrahydrofolate => 5-Methyltetrahydrofolate. 5-Methyltetrahydrofolate + NAD+ <=> 5,10-Methylenetetrahydrofolate + NADH + H+ (R07168, EC 1.5.1.54). Catalysed by methylenetetrahydrofolate reductase (NADH): metF (AAFQ93_04945).

Modules complete in this genome
  Phosphate acetyltransferase-acetate kinase pathway, acetyl-CoA => acetate (M00579)
